Organism: Rattus norvegicus (translated from human by orthology)

Regulation collected from pathway and interaction resources:
Fbxw7 inhibits [this gene product] [SPIKE; PMID 18541364]
Insig1 (Insulin-induced gene 1 protein) inhibits [this gene product] [SPIKE; PMID 18786561]
LOC120102490 inhibits [this gene product] [SPIKE; PMID 18786561]
Signalling regulators without a cited paper, each activates [this gene product]: A6JH03, Nek2l1 [PhosphoNetworks, Wang]; Camkk1 [Wang]
A6JFJ9 represses transcription of [this gene product] [ExTRI, NTNU.Curated, TRRUST, DoRothEA confidence D; PMID 24407731]
Foxp3 regulates transcription of [this gene product] [HTRIdb; PMID 20554955]
Binding partners, no direction known: Chd3 [HINT, HPRD, Lit-BM-17, SPIKE; PMID 12505151, 16169070, 17145710]; Uba2 [BioGRID, HPRD; PMID 16679534]; Vim [HPRD, SPIKE; PMID 16169070, 17145710]

Target: Serbp1
Identifier: A0A8I6G6Q3